# Penicillin and cephalosporin biosynthesis - Thermobifida halotolerans
KEGG pathway thao00311
Organism: Thermobifida halotolerans (Prokaryotes > Bacteria > Actinomycetota > Thermobifida)
Genes are placed on KEGG's reference pathway by orthology. The organism may not use every step.
Class: Metabolism > Biosynthesis of other secondary metabolites

Penicillins (Penams) and cephalosporins (cephems) are beta-lactam antibiotics containing 6-aminopenicillanate (6-APA) and 7-aminocephalosporanate (7-ACA) nuclei, respectively. 6-APA and 7-ACA are key intermediates for a variety of semisynthetic penicillin and cephalosporin derivatives. Penicillins are produced only by fungi, while cephalosporins (including cephamycins) are produced by fungi and bacteria. Both antibiotics are synthesized from L-2-aminoadipate, L-cysteine and L-valine through a common pathway. It starts with the condensation of these three amino acids by the non-ribosomal peptide synthetase to form the tripeptide delta-(L-2-aminoadipyl)-L-cysteinyl-D-valine (ACV). The linear ACV tripeptide is then converted to bicyclic isopenicillin N by isopenicillin N synthase, in which the beta-lactam ring is formed. Isopenicillin N is the branch point of penicillin and cephalosporin pathways.

## Reactions
* Deacetylcephalosporin C => O-Carbamoyl-deacetylcephalosporin C. Deacetylcephalosporin C + Carbamoyl phosphate <=> O-Carbamoyl-deacetylcephalosporin C + Orthophosphate (R05230, EC 2.1.3.7). Catalysed by hydroxymethyl cephem carbamoyltransferase: NI17_008625.
* Cephalosporin C => Deacetylcephalosporin C. Cephalosporin C + H2O <=> Deacetylcephalosporin C + Acetate (R03062, EC 3.1.1.41). Catalysed by cephalosporin-C deacetylase: NI17_005505.
* Penicillin => 6-Aminopenicillanate. Penicillin + H2O <=> Carboxylate + 6-Aminopenicillanate (R02170, EC 3.5.1.11). Catalysed by penicillin G amidase: NI17_006155.
* Penicillin => Penicilloic acid. Penicillin + H2O <=> Penicilloic acid (R06363, EC 3.5.2.6). Catalysed by beta-lactamase class A: NI17_000720, bla (NI17_006045).
